RNA processing > RNA surveillance > exosome complex
Malus domestica, MapMan bin assignment (PLAZA 5.0)

Identifier: 16.4.1
Parent bin: RNA processing > RNA surveillance
Child terms with annotated genes: RNA processing > RNA surveillance > exosome complex > EXO9 core complex (18); RNA processing > RNA surveillance > exosome complex > associated co-factor activities (24)

RNA processing > RNA surveillance > exosome complex > EXO9 core complex (18):
- MD01G1039900
- MD01G1224600
- MD03G1120700
- MD03G1172100
- MD03G1271400
- MD04G1233000
- MD06G1174300
- MD06G1174500
- MD09G1125700
- MD11G1139300
- MD11G1189800
- MD11G1292000
- MD12G1073800
- MD12G1250600
- MD13G1191700
- MD15G1311800
- MD16G1191800
- MD17G1115700

RNA processing > RNA surveillance > exosome complex > associated co-factor activities (24):
MD09G1028200, MD08G1247600, MD03G1226500, MD12G1009000, MD11G1082500, MD16G1238700, MD02G1085500, MD06G1000600, MD03G1077900, MD13G1234200, MD15G1229000, MD15G1212600, MD17G1073100, MD02G1113900, MD08G1131300, MD14G1006500, MD09G1082600, MD10G1003200, MD15G1126800, MD09G1109200, MD17G1029800, MD15G1133400, MD15G1109000, MD08G1160000
